Dilated cardiomyopathy - Ornithorhynchus anatinus (platypus)
KEGG pathway oaa05414
Organism: Ornithorhynchus anatinus (platypus) (Eukaryotes > Animals > Mammals > Monotremata)
Genes are placed on KEGG's reference pathway by orthology. The organism may not use every step.
Class: Human Diseases > Cardiovascular disease

[Interactions and regulation (reference wiring, genes placed by orthology)]
  LAMA2/LAMA1 binds DAG1.
  DAG1 binds DAG1.
  DAG1 binds DMD and the complex of SGCD + SGCG/SGCZ + SGCB + SGCA/SGCE.
  DMD binds ACTB group (ACTB, ACTG1, ACTL8, 100076341 [ACTB_G1], 100076703 [ACTB_G1], 100092493 [ACTB_G1]).
  100078549 [IGH]/100091720 [IGH]/103166634 [IGH] activates ADRB1.
  ADRB1 activates GNAS.
  GNAS activates ADCY1 group (ADCY1, ADCY2, ADCY3, ADCY4, ADCY5, ADCY6, ADCY7, ADCY8, ADCY9).
  ADCY1 group activates 3',5'-Cyclic AMP.
  3',5'-Cyclic AMP activates PRKACB/PRKX/PRKACA.
  PRKACB/PRKX/PRKACA activates CACNA1C group (CACNA1C, CACNA1D, CACNA1F, CACNA1S, CACNB1, CACNB2, CACNB3, CACNB4, CACNA2D1, CACNA2D2, CACNA2D3, CACNA2D4, CACNG1, CACNG2, CACNG3, CACNG4, CACNG6, CACNG7, CACNG8) and RYR2 by phosphorylation.
  PRKACB/PRKX/PRKACA inhibits PLN by phosphorylation.
  PLN inhibits ATP2A2/ATP2A3/ATP2A1.
  The complex of ITGA1 group (ITGA1, ITGA2, ITGA2B, ITGA3, ITGA4, ITGA5, ITGA6, ITGA7, ITGA8, ITGA9, ITGA10, ITGA11, ITGAV) + ITGB1 group (ITGB1, ITGB3, ITGB4, ITGB5, ITGB6, ITGB7, ITGB8, 100083540 [ITGB8]) binds ACTB group.
  SSPN binds the complex of SGCD + SGCG/SGCZ + SGCB + SGCA/SGCE.
  CAV3 binds NOS1.
  NOS1 binds the complex of SNTA1/SNTB2/SNTB1 + DTNA + DMD.
  TNNC1 binds TNNI3 and TNNT2.
  TNNT2 binds TNNI3 and TPM1 group (TPM1, TPM2, TPM4, 100074158 [TPM3], 100081283 [TPM3]).
  TNNI3 binds ACTC1/100073534 [ACTC1]/100088994 [ACTC1].
  ACTC1/100073534 [ACTC1]/100088994 [ACTC1] binds TPM1 group and MYH6/100088789 [MYH6_7].
  MYH6/100088789 [MYH6_7] binds MYL3 and MYL2.
  MYBPC3 binds MYH6/100088789 [MYH6_7].

[Genes]
  TNF (100085643): tumor necrosis factor-like [K03156]
  ADRB1 (100082919): beta-1 adrenergic receptor-like [K04141]
  PRKACB (100078846): cAMP-dependent protein kinase catalytic subunit alpha-like [K04345; EC 2.7.11.11]
  PRKX (100083943): serine/threonine-protein kinase PRKX-like [K04345; EC 2.7.11.11]
  PRKACA (100088079): cAMP-dependent protein kinase catalytic subunit alpha-like [K04345; EC 2.7.11.11]
  GNAS (100080392): guanine nucleotide-binding protein G(s) subunit alpha-like [K04632]
  CACNA1C (100082618): voltage-dependent L-type calcium channel subunit alpha-1C [K04850]
  CACNA1D (100077296): voltage-dependent L-type calcium channel subunit alpha-1D [K04851]
  CACNA1F (100075939): voltage-dependent L-type calcium channel subunit alpha-1F-like [K04853]
  CACNA1S (100093447): voltage-dependent L-type calcium channel subunit alpha-1S-like [K04857]
  CACNA2D1 (100074856): calcium channel, voltage-dependent, alpha 2/delta subunit 1 [K04858]
  CACNA2D2 (100088778): voltage-dependent calcium channel subunit alpha-2/delta-2 isoform X1 [K04859]
  CACNA2D3 (100077460): voltage-dependent calcium channel subunit alpha-2/delta-3-like [K04860]
  CACNA2D4 (100092094): voltage-dependent calcium channel subunit alpha-2/delta-4-like [K04861]
  CACNB1 (100079910): voltage-dependent L-type calcium channel subunit beta-1-like [K04862]
  CACNB2 (100078312): voltage-dependent L-type calcium channel subunit beta-2 isoform X1 [K04863]
  CACNB3 (100087409): LOW QUALITY PROTEIN: voltage-dependent L-type calcium channel subunit beta-3 [K04864]
  CACNB4 (100080287): calcium channel, voltage-dependent, beta 4 subunit [K04865]
  CACNG1 (100079304): voltage-dependent calcium channel gamma-1 subunit-like [K04866]
  CACNG2 (100074366): voltage-dependent calcium channel gamma-2 subunit-like [K04867]
  CACNG3 (100074100): voltage-dependent calcium channel gamma-3 subunit-like [K04868]
  CACNG4 (100079230): voltage-dependent calcium channel gamma-4 subunit-like [K04869]
  CACNG6 (100080096): voltage-dependent calcium channel gamma-6 subunit isoform X1 [K04871]
  CACNG7 (100087310): voltage-dependent calcium channel gamma-7 subunit-like [K04872]
  CACNG8 (100087304): voltage-dependent calcium channel gamma-8 subunit-like [K04873]
  RYR2 (100084273): ryanodine receptor 2-like [K04962]
  IGF1 (100075905): insulin-like growth factor I-like [K05459]
  LAMA2 (100078011): laminin, alpha 2 [K05637]
  LAMA1 (100079917): laminin, alpha 1 [K05637]
  100076341: actin [K05692]
  100076703: actin-1-like [K05692]
  ACTB (100078865): actin [K05692]
  ACTG1 (100085078): actin [K05692]
  ACTL8 (100085356): actin [K05692]
  100092493: actin [K05692]
  ITGB1 (100073959): integrin beta-1-like [K05719]
  SLC8A1 (100074200): solute carrier family 8 (sodium/calcium exchanger), member 1 [K05849]
  SLC8A3 (100088707): sodium/calcium exchanger 3-like [K05849]
  SLC8A2 (100092005): LOW QUALITY PROTEIN: sodium/calcium exchanger 2 [K05849]
  PLN (100093363): cardiac phospholamban-like [K05852]
  ATP2A2 (100073740): ATPase, Ca++ transporting, cardiac muscle, slow twitch 2 [K05853; EC 7.2.2.10]
  ATP2A3 (100086258): LOW QUALITY PROTEIN: sarcoplasmic/endoplasmic reticulum calcium ATPase 3 [K05853; EC 7.2.2.10]
  ATP2A1 (100092580): sarcoplasmic/endoplasmic reticulum calcium ATPase 1 isoform X1 [K05853; EC 7.2.2.10]
  TNNC1 (100074254): troponin C [K05865]
  DAG1 (100087939): dystroglycan-like [K06265]
  ITGA2B (114815046): integrin alpha-IIb isoform X1 [K06476]
  ITGA1 (100085556): integrin alpha-1 [K06480]
  ITGA2 (100076348): integrin alpha-2 [K06481]
  ITGA3 (100080433): integrin, alpha 3 (antigen CD49C, alpha 3 subunit of VLA-3 receptor) [K06482]
  ITGA4 (100085588): integrin, alpha 4 (antigen CD49D, alpha 4 subunit of VLA-4 receptor) [K06483]
  ITGA5 (100090507): integrin alpha-5 [K06484]
  ITGA6 (100084141): integrin, alpha 6 [K06485]
  ITGAV (100085661): integrin alpha-V-like [K06487]
  ITGB3 (100087119): integrin beta-3-like [K06493]
  ITGB4 (100090852): integrin, beta 4 [K06525]
  ITGA7 (100087799): integrin, alpha 7 [K06583]
  ITGA8 (100077343): integrin, alpha 8 [K06584]
  ITGA9 (100086578): integrin, alpha 9 [K06585]
  ITGA10 (100088855): LOW QUALITY PROTEIN: integrin alpha-10 [K06586]
  ITGA11 (100085786): integrin, alpha 11 [K06587]
  ITGB5 (100083529): integrin beta-5 isoform X1 [K06588]
  ITGB6 (100081941): integrin beta-6-like [K06589]
  ITGB7 (100087765): integrin beta-7 isoform X1 [K06590]
  100083540: integrin beta-8-like [K06591]
  ITGB8 (100084596): integrin beta-8 isoform X1 [K06591]
  100078549: uncharacterized LOC100078549 [K06856]
  100091720: ig heavy chain V-III region VH26-like [K06856]
  103166634: immunoglobulin heavy chain [K06856]
  DES (100082569): desmin [K07610]
  ADCY1 (103168601): LOW QUALITY PROTEIN: adenylate cyclase type 1 [K08041; EC 4.6.1.1]
  ADCY2 (100089708): adenylate cyclase 2 (brain) [K08042; EC 4.6.1.1]
  ADCY3 (100085901): adenylate cyclase 3 [K08043; EC 4.6.1.1]
  ADCY4 (103168714): adenylate cyclase type 4 isoform X1 [K08044; EC 4.6.1.1]
  ADCY5 (114811232): adenylate cyclase type 5 [K08045; EC 4.6.1.1]
  ADCY6 (100081118): adenylate cyclase type 6-like [K08046; EC 4.6.1.1]
  ADCY7 (100076221): adenylate cyclase type 7-like [K08047; EC 4.6.1.1]
  ADCY8 (100077908): adenylate cyclase 8 (brain) [K08048; EC 4.6.1.1]
  ADCY9 (100080569): adenylate cyclase type 9-like [K08049; EC 4.6.1.1]
  100074158: tropomyosin 3 [K09290]
  100081283: tropomyosin 3 [K09290]
  AGT (100092976): angiotensinogen-like [K09821]
  MYL2 (100074559): myosin regulatory light chain 2 [K10351]
  DMD (100075838): dystrophin [K10366]
  TPM1 (100080319): tropomyosin alpha-1 chain-like [K10373]
  TPM2 (100090354): tropomyosin beta chain-like [K10374]
  TPM4 (100087711): tropomyosin alpha-4 chain isoform X1 [K10375]
  TNNI3 (100077614): troponin I, cardiac muscle isoform X1 [K12044]
  TNNT2 (100091375): troponin T [K12045]
  100073534: actin, aortic smooth muscle-like isoform X1 [K12314]
  ACTC1 (100086207): actin, alpha cardiac muscle 1 [K12314]
  100088994: actin, alpha skeletal muscle 3 [K12314]
  SGCD (100076109): delta-sarcoglycan [K12563]
  SGCG (100089943): gamma-sarcoglycan [K12564]
  SGCA (100087291): alpha-sarcoglycan [K12565]
  SGCB (100088753): beta-sarcoglycan [K12566]
  TTN (103171044): LOW QUALITY PROTEIN: titin [K12567; EC 2.7.11.1]
  114814274: muscle M-line assembly protein unc-89-like [K12567; EC 2.7.11.1]
  MYBPC3 (100082389): myosin-binding protein C, cardiac-type [K12568]
  EMD (100077079): emerin [K12569]
  100083904: lamin A/C [K12641]
  LMNA (100086283): lamin [K12641]
  MYL3 (100080927): uncharacterized LOC100080927 [K12749]
  CAV3 (114806542): caveolin-3 [K12959]
  NOS1 (100079842): nitric oxide synthase 1 (neuronal) [K13240; EC 1.14.13.39]
  NOS1 (100093259): LOW QUALITY PROTEIN: nitric oxide synthase, brain [K13240; EC 1.14.13.39]
  TGFB1 (114812005): transforming growth factor beta-1 proprotein [K13375]
  TGFB2 (100080176): transforming growth factor beta-2-like [K13376]
  TGFB3 (100074840): transforming growth factor beta-3-like [K13377]
  100088789: myosin heavy chain 6/7 [K17751]
  MYH6 (100089536): myosin-6 [K17751]
  SSPN (100090541): sarcospan [K22194]
  SNTA1 (100078641): alpha-syntrophin [K24063]
  SNTB2 (100079315): beta-syntrophin [K24064]
  SNTB1 (100087673): beta-syntrophin [K24064]
  DTNA (100079727): dystrobrevin alpha [K26998]
  SGCE (100081228): epsilon-sarcoglycan [K27061]
  SGCZ (100081074): zeta-sarcoglycan [K27062]
